Organism: Paludifilum halophilum. Proteins placed by automatic annotation (unreviewed entries).

Other members. Genes: CHM34_07600 (A0A235B8R1)

Pathway: butanoate metabolism (lipid metabolism) in Paludifilum halophilum.
